External stimuli response > light > UV-A/blue light
Saccharum spontaneum, MapMan bin assignment (PLAZA 5.0)

Identifier: 26.1.2
Parent bin: External stimuli response > light
Child terms with annotated genes: External stimuli response > light > UV-A/blue light > cryptochrome-mediated photoperception (57); External stimuli response > light > UV-A/blue light > phototropin-mediated photoperception (10); External stimuli response > light > UV-A/blue light > zeitlupe-mediated photoperception (11); External stimuli response > light > UV-A/blue light > PLP-mediated photoperception (3)

External stimuli response > light > UV-A/blue light > cryptochrome-mediated photoperception (57):
- Sspon.01G0036380-1B
- Sspon.01G0036380-1P
- Sspon.01G0036380-2C
- Sspon.01G0046480-1B
- Sspon.01G0046480-1P
- Sspon.01G0060390-1D
- Sspon.01G0060390-1P
- Sspon.01G0060390-2P
- Sspon.02G0010580-1A
- Sspon.02G0010580-2B
- Sspon.02G0010580-3C
- Sspon.02G0010580-4D
- Sspon.02G0010580-4P
- Sspon.02G0011120-1A
- Sspon.02G0011120-1P
- Sspon.02G0011120-2B
- Sspon.02G0011120-2P
- Sspon.02G0011120-3C
- Sspon.02G0011120-4D
- Sspon.02G0012420-1A
- Sspon.02G0012420-2B
- Sspon.02G0022830-1P
- Sspon.02G0041480-1B
- Sspon.02G0041480-2C
- Sspon.02G0050420-2D
- Sspon.03G0028310-1B
- Sspon.03G0028310-2C
- Sspon.03G0028310-3D
- Sspon.04G0005320-1A
- Sspon.04G0005320-2B
- Sspon.04G0005320-3D
- Sspon.04G0009930-1A
- Sspon.04G0009930-1P
- Sspon.04G0009930-2B
- Sspon.04G0009930-3C
- Sspon.04G0009930-4D
- Sspon.04G0010890-1A
- Sspon.04G0010890-2B
- Sspon.04G0010890-3D
- Sspon.05G0011950-1A
- Sspon.05G0011950-2C
- Sspon.05G0011950-3D
- Sspon.06G0000570-1A
- Sspon.06G0000570-2C
- Sspon.06G0019980-1B
- Sspon.06G0032660-1C
- Sspon.06G0032660-1P
- Sspon.06G0032660-2D
- Sspon.08G0004390-1A
- Sspon.08G0005850-1A
- Sspon.08G0005850-1P
- Sspon.08G0005850-2C
- Sspon.08G0019790-1B
- Sspon.08G0026940-1C
- Sspon.08G0026940-1P
- Sspon.08G0026940-2D
- Sspon.08G0026940-2P

External stimuli response > light > UV-A/blue light > phototropin-mediated photoperception (10):
Sspon.07G0017000-1A, Sspon.01G0017700-2B, Sspon.01G0017700-1A, Sspon.05G0029580-3D, Sspon.05G0029580-2C, Sspon.07G0017000-4D, Sspon.07G0017000-3C, Sspon.07G0017000-2B, Sspon.05G0029580-1B, Sspon.01G0017700-3D

External stimuli response > light > UV-A/blue light > zeitlupe-mediated photoperception (11):
- Sspon.03G0022360-1T
- Sspon.08G0002770-2B
- Sspon.08G0002770-4D
- Sspon.03G0022360-2D
- Sspon.06G0025360-1T
- Sspon.08G0002770-1A
- Sspon.06G0025360-2C
- Sspon.04G0018300-1A
- Sspon.03G0022360-1A
- Sspon.06G0025360-3D
- Sspon.08G0002770-3C

External stimuli response > light > UV-A/blue light > PLP-mediated photoperception (3):
Sspon.03G0022600-2B, Sspon.03G0022600-1A, Sspon.03G0022600-3C
